ADP-L-glycero-beta-D-manno-heptose biosynthesis in Thiohalocapsa marina

Class: Nucleotide-sugar biosynthesis. Proteins placed by automatic annotation (unreviewed entries).

Sub-pathway: ADP-L-glycero-beta-D-manno-heptose from D-glycero-beta-D-manno-heptose 7-phosphate
Step 1 of 4: D-glycero-beta-D-manno-heptose-7-phosphate kinase (EC 2.7.1.167); D-glycero-beta-D-manno-heptose 1-phosphate adenylyltransferase (EC 2.7.7.70). Genes: rfaE1 (F2Q65_10205, A0A5M8FPP9)
  D-glycero-beta-D-manno-heptose 7-phosphate + ATP = D-glycero-beta-D-manno-heptose 1,7-bisphosphate + ADP + H(+) [RHEA:27473]
  D-glycero-beta-D-manno-heptose 1-phosphate + ATP + H(+) = ADP-D-glycero-beta-D-manno-heptose + diphosphate [RHEA:27465]
